Organism: Paraburkholderia caffeinitolerans. Proteins placed by automatic annotation (unreviewed entries).

Sub-pathway: FAD from FMN
Step 1 of 1: FAD synthase (EC 2.7.7.2); riboflavin kinase (EC 2.7.1.26). Genes: ribF (LMG28688_02261, A0A6J5FTB5)
  FMN + ATP + H(+) = FAD + diphosphate [RHEA:17237]
  riboflavin + ATP = FMN + ADP + H(+) [RHEA:14357]

Pathway: FAD biosynthesis (cofactor biosynthesis) in Paraburkholderia caffeinitolerans.
